7-cyano-7-deazaguanine biosynthesis in Pararobbsia silviterrae

Class: Purine metabolism. Proteins placed by automatic annotation (unreviewed entries).

Member: 6-carboxytetrahydropterin synthase (EC 4.1.2.50). Genes: D7S86_01195 (A0A494Y799)
  7,8-dihydroneopterin 3'-triphosphate + H2O = 6-carboxy-5,6,7,8-tetrahydropterin + triphosphate + acetaldehyde + 2 H(+) [RHEA:27966]
Member: 7-carboxy-7-deazaguanine synthase (EC 4.3.99.3). Genes: queE (D7S86_01200, A0A494YA38)
  6-carboxy-5,6,7,8-tetrahydropterin + H(+) = 7-carboxy-7-carbaguanine + NH4(+) [RHEA:27974]
Member: 7-cyano-7-deazaguanine synthase (EC 6.3.4.20). Genes: queC (D7S86_01205, A0A494Y7A9)
  7-carboxy-7-carbaguanine + NH4(+) + 2 ATP = 7-cyano-7-carbaguanine + 2 AMP + 2 diphosphate + 2 H(+) [RHEA:27982]
